Protein homeostasis > autophagy > phagophore expansion > ATG12-ATG5-ATG16 conjugation system
Oryza sativa Japonica Group, MapMan bin assignment (MapMan store resource 541)

Identifier: 19.3.3.3
Parent bin: Protein homeostasis > autophagy > phagophore expansion
Child terms with annotated genes: Protein homeostasis > autophagy > phagophore expansion > ATG12-ATG5-ATG16 conjugation system > ubiquitin-fold protein (ATG12) (1); Protein homeostasis > autophagy > phagophore expansion > ATG12-ATG5-ATG16 conjugation system > regulatory factor (ATG5) (1); Protein homeostasis > autophagy > phagophore expansion > ATG12-ATG5-ATG16 conjugation system > regulatory protein (ATG16) (1); Protein homeostasis > autophagy > phagophore expansion > ATG12-ATG5-ATG16 conjugation system > ATG12-conjugation E2 protein (ATG10) (2)

Protein homeostasis > autophagy > phagophore expansion > ATG12-ATG5-ATG16 conjugation system > ubiquitin-fold protein (ATG12) (1):
LOC4340429

Protein homeostasis > autophagy > phagophore expansion > ATG12-ATG5-ATG16 conjugation system > regulatory factor (ATG5) (1):
LOC4328092

Protein homeostasis > autophagy > phagophore expansion > ATG12-ATG5-ATG16 conjugation system > regulatory protein (ATG16) (1):
LOC4334090

Protein homeostasis > autophagy > phagophore expansion > ATG12-ATG5-ATG16 conjugation system > ATG12-conjugation E2 protein (ATG10) (2):
LOC9267420, LOC9267916
